ceramide degradation

Organism: Oryza barthii
Source: ObarthiiCyc enzyme list, placed on PMN pathways by enzyme name (computationally predicted pathway/genome database)

Identifier: PWY-6483
Pathway class: Fatty Acid and Lipid Degradation
Evidence in the reference record: computational

Summary (from the reference record of this pathway):
General Background Sphingolipids are ubiquitous cell components present in eukaryotes and bacteria. A sphingolipid molecule is typically composed of a long-chain base (LCB, also known as sphingoid base), an amide linked fatty acyl chain, and a polar head. Ceramides (without a polar head group), glycosylceramides, and glycosylinositolphosphoceramides (GIPCs) are the predominant plant sphingolipids. Sphingomyelin, with phosphocholine as the polar head group, is the major sphingolipid in animals. Yeast contains predominantly inositolphosphoceramides (reviewed in [PMID 20028469]. Some physiological roles of sphingolipids have been determined. Ceramides have been well known as inducers of programmed cell death in animal cells, and the same role was evidenced in plants (reviewed in [PMID 20028469]). In plants, GIPCs are involved in maintaining Golgi and ER integrity, in symbiosis, and function as GPI anchors for proteins (reviewed in [PMID 20028469]). Glycosylsphingolipids play roles in increasing plasma membrane stability, reducing ion permeability and pathogenesis. They were also implicated in chilling and freezing tolerance, as well as drought tolerance in plants (reviewed in [PMID 20028469]). Free LCBs (sphingoids) and phosphorylated LCBs (LCB-Ps, sphingoid 1-phosphates) were implicated as mediators of cellular responses. Like ceramides, LCBs were shown to promote programmed cell death in mammalian and plant cells. LCB-Ps were shown to be signaling intermediates in various cellular responses such as proliferation, differentiation, and cytoskeleton organization (reviewed in [PMID 20028469]). About This Pathway Ceramides are degraded by ceramidases. Ceramidases hydrolyze the N-acyl linkage between the long chain bases and the fatty acyl moieties. Ceramidases have been well characterized from human, yeast and a number of other organisms. The only characterized plant ceramidase is a rice ceramidase which however did not act with any of the predominant plant ceramides in vitro [PMID 18547394]. Expressing the rice ceramidase in a yeast mutant increased the yeast endogenous phytoceramide level, which indicated a reverse ceramidase activity of the rice enzyme. The in planta role of this plant ceramidase is unclear. Free long chain bases liberated from ceramides are further degraded into corresponding aldehydes and a phosphorylethanolamine via the intermediate long chain base 1-phosphates.

Steps:
1. a ceramide + H2O => a sphingoid base + a fatty acid (EC 3.5.1.23; RXN-11375)
   no enzyme is linked to this step in the database
2. a sphingoid base + ATP => a sphingoid 1-phosphate + ADP + H+ (EC 2.7.1.91; RXN-11376)
   enzyme: sphingoid base kinase, encoded by OBART08G03110, OBART01G33190, OBART07G18770, OBART10G15750, OBART04G20310
3. a sphingoid 1-phosphate => O-phosphoethanolamine + an aldehyde (RXN-11377)
   no enzyme is linked to this step in the database

Genes (5): OBART08G03110, OBART01G33190, OBART07G18770, OBART10G15750, OBART04G20310
